Organism: Lichenicola cladoniae. Proteins placed by automatic annotation (unreviewed entries).

Sub-pathway: AMP from IMP
Step 1 of 2: adenylosuccinate synthase (EC 6.3.4.4). Genes: purA (HN018_12780, A0A6M8HR26)
  IMP + L-aspartate + GTP = N(6)-(1,2-dicarboxyethyl)-AMP + GDP + phosphate + 2 H(+) [RHEA:15753]
Step 2 of 2: adenylosuccinate lyase (EC 4.3.2.2). Genes: HN018_04680 (A0A6M8HM82)
  (2S)-2-[5-amino-1-(5-phospho-beta-D-ribosyl)imidazole-4-carboxamido]succinate = 5-amino-1-(5-phospho-beta-D-ribosyl)imidazole-4-carboxamide + fumarate [RHEA:23920]
  N(6)-(1,2-dicarboxyethyl)-AMP = fumarate + AMP [RHEA:16853]

Pathway: AMP biosynthesis via de novo pathway (purine metabolism) in Lichenicola cladoniae.
